Organism: Beta vulgaris
Source: MapMan bin assignment (PLAZA 5.0)

Genes assigned to this bin (1):
- EL10Ac6g15040

MapMan bin: RNA processing > RNA surveillance > exosome complex > associated co-factor activities > exoribonuclease (Dis3/RRP44)
Identifier: 16.4.1.2.2
Parent bin: RNA processing > RNA surveillance > exosome complex > associated co-factor activities
